Lipid IV(A) biosynthesis in Chitinophaga fulva

Class: Glycolipid biosynthesis. Proteins placed by automatic annotation (unreviewed entries).

Sub-pathway: lipid IV(A) from (3R)-3-hydroxytetradecanoyl-[acyl-carrier-protein] and UDP-N-acetyl-alpha-D-glucosamine
Step 2 of 6: UDP-3-O-acyl-N-acetylglucosamine deacetylase (EC 3.5.1.108); 3-hydroxyacyl-[acyl-carrier-protein] dehydratase (EC 4.2.1.59). Genes: fabZ (HHL17_00415, A0A848GAY3)
  a UDP-3-O-[(3R)-3-hydroxyacyl]-N-acetyl-alpha-D-glucosamine + H2O = a UDP-3-O-[(3R)-3-hydroxyacyl]-alpha-D-glucosamine + acetate [RHEA:67816]
  a (3R)-hydroxyacyl-[ACP] = a (2E)-enoyl-[ACP] + H2O [RHEA:13097]
Step 6 of 6: tetraacyldisaccharide 4'-kinase (EC 2.7.1.130). Genes: lpxK (HHL17_17690, A0A848GQX4)
  a lipid A disaccharide + ATP = a lipid IVA + ADP + H(+) [RHEA:67840]
